MapMan bin: Photosynthesis > photophosphorylation > photosystem II > assembly > membrane fusion protein (VIPP)
Species: Eragrostis curvula
Database: MapMan bin assignment (PLAZA 5.0)
Identifier: 1.1.1.3.24
Parent bin: Photosynthesis > photophosphorylation > photosystem II > assembly

Genes assigned to this bin (1):
- EJB05_18116
